Organism: Arachis duranensis
Source: PlantRegMap
Method: promoter scan with the factor's binding motif, no further support

Genes with the motif in their promoter (419):
Aradu.015MP, Aradu.02KT6, Aradu.039HC, Aradu.05JBL, Aradu.07558, Aradu.087VG, Aradu.096TH, Aradu.09I0I, Aradu.0C0S7, Aradu.0J9SH, Aradu.0M36Q, Aradu.0Q55F, Aradu.0QN5D, Aradu.0SD59, Aradu.0W21Q, Aradu.0Y06I, Aradu.0ZK5Z, Aradu.10YFM, Aradu.114KV, Aradu.12EER, Aradu.142WQ, Aradu.145AN, Aradu.14CGX, Aradu.14F1U, Aradu.17DP3,
Aradu.17WGB, Aradu.1BK65, Aradu.1E4GW, Aradu.1GY3R, Aradu.1I7E9, Aradu.1J1TW, Aradu.1J3E3, Aradu.1LI5S, Aradu.1M5J0, Aradu.1P9QZ, Aradu.1Q03A, Aradu.1UK1U, Aradu.200KX, Aradu.26WCF, Aradu.28IY4, Aradu.2DL3C, Aradu.2G9F1, Aradu.2MS4E, Aradu.2SD9I, Aradu.2T9CD, Aradu.2X8FS, Aradu.2Z9QY, Aradu.2ZK8F, Aradu.39N7S, Aradu.3C3UU,
Aradu.3DN1X, Aradu.3HF0R, Aradu.3P8PP, Aradu.3P8RF, Aradu.3Q2DY, Aradu.3T6VH, Aradu.3XX5T, Aradu.40EPU, Aradu.43YRA, Aradu.44B7T, Aradu.46DPL, Aradu.47T2G, Aradu.4853F, Aradu.48IPS, Aradu.4AV08, Aradu.4EQ9A, Aradu.4FW4N, Aradu.4K6Z9, Aradu.4KE5Y, Aradu.4L0F2, Aradu.4MI1I, Aradu.4QM78, Aradu.4RH4X, Aradu.4VN8I, Aradu.4WR1B,
Aradu.4Z7N1, Aradu.51WYZ, Aradu.5358D, Aradu.55JXA, Aradu.57ELZ, Aradu.5H5EP, Aradu.5N5UI, Aradu.5P7IF, Aradu.5R9X5, Aradu.5U11T, Aradu.5U1LN, Aradu.5V1SE, Aradu.639I9, Aradu.642DN, Aradu.65GB6, Aradu.666SA, Aradu.6851U, Aradu.6F8B8, Aradu.6I6D2, Aradu.6L233, Aradu.71JL3, Aradu.71YTP, Aradu.72ECP, Aradu.73FR9, Aradu.73KGG,
Aradu.73S33, Aradu.73YP0, Aradu.755IM, Aradu.75P9Y, Aradu.77UQZ, Aradu.7JU4H, Aradu.7K7AA, Aradu.7R0PK, Aradu.7R2WH, Aradu.7RC99, Aradu.7SQ7P, Aradu.7V43S, Aradu.7W8KD, Aradu.80EGT, Aradu.84U8V, Aradu.84ZB8, Aradu.8E80A, Aradu.8F90P, Aradu.8IA8J, Aradu.8II80, Aradu.8J77Z, Aradu.8N3KD, Aradu.8RD4L, Aradu.8XF51, Aradu.8YG9F,
Aradu.92926, Aradu.94UYW, Aradu.98LW2, Aradu.9AZ4F, Aradu.9B91T, Aradu.9FF24, Aradu.9M8EF, Aradu.9N1P8, Aradu.9NU69, Aradu.9R41N, Aradu.9SR9S, Aradu.9XN0V, Aradu.9Z1LJ, Aradu.9Z3FS, Aradu.A21MP, Aradu.A43AM, Aradu.A4NIY, Aradu.A65UP, Aradu.AEX62, Aradu.AIF82, Aradu.AP4D1, Aradu.AR4S2, Aradu.AS232, Aradu.AXP1M, Aradu.B11YJ,
Aradu.B3L18, Aradu.B3ZVS, Aradu.B5TUV, Aradu.B8JPS, Aradu.BE7PX, Aradu.BG5HU, Aradu.BJH2V, Aradu.BP6V6, Aradu.BP7BM, Aradu.BPY1S, Aradu.BQ4KS, Aradu.BR1DS, Aradu.BXX9H, Aradu.BYG32, Aradu.C12TX, Aradu.C6I2X, Aradu.C7QG4, Aradu.C8CVG, Aradu.C8M2Q, Aradu.C98MB, Aradu.CG7FY, Aradu.CPC6Y, Aradu.CT2LH, Aradu.D0J64, Aradu.D1NDC,
Aradu.D20ES, Aradu.D41SZ, Aradu.D46RH, Aradu.D588D, Aradu.D7CXV, Aradu.D7S91, Aradu.D7XHL, Aradu.D9UCD, Aradu.DC3ML, Aradu.DC71T, Aradu.DK5WH, Aradu.DMV9T, Aradu.DY3X1, Aradu.E2I0D, Aradu.E48FH, Aradu.E4IE7, Aradu.E4YIN, Aradu.E74TS, Aradu.E79U3, Aradu.E7Y8H, Aradu.E8Q1T, Aradu.EK7NB, Aradu.EKR9B, Aradu.EN49C, Aradu.EQY7L,
Aradu.EZ8L5, Aradu.F0ADU, Aradu.F0J8L, Aradu.F12KD, Aradu.F2TC9, Aradu.F4VRK, Aradu.F6D0T, Aradu.F7E59, Aradu.FA88A, Aradu.FB7VW, Aradu.FRY2U, Aradu.FSY43, Aradu.FW60Z, Aradu.FY4NU, Aradu.FZ08M, Aradu.FZZ3Q, Aradu.G013M, Aradu.G03BZ, Aradu.G12B8, Aradu.G18XJ, Aradu.G7TTV, Aradu.G7V61, Aradu.GA7JT, Aradu.GA8Q5, Aradu.GEY4G,
Aradu.GM1PC, Aradu.H3AQQ, Aradu.H5ZX3, Aradu.H6K8J, Aradu.H76LP, Aradu.H8C5R, Aradu.H9FC2, Aradu.HC2QS, Aradu.HI1V8, Aradu.HUW75, Aradu.HVM1U, Aradu.HY0IE, Aradu.I2HPY, Aradu.I5578, Aradu.I7Y6M, Aradu.I9PC5, Aradu.IJ03H, Aradu.IQS3D, Aradu.IWR1X, Aradu.J0B72, Aradu.J0IBZ, Aradu.J7I5H, Aradu.JLM18, Aradu.JP8AE, Aradu.JPY6D,
Aradu.JYY5E, Aradu.K0KTY, Aradu.K2KWG, Aradu.K6PB3, Aradu.K6W61, Aradu.K6YLX, Aradu.K7QWY, Aradu.KG1UW, Aradu.KG1V7, Aradu.KN3K2, Aradu.KQV51, Aradu.L1R54, Aradu.L2S26, Aradu.L7IZH, Aradu.L7JC3, Aradu.L88EX, Aradu.LCH2B, Aradu.LK1UG, Aradu.LME5U, Aradu.LU7VG, Aradu.LY5MV, Aradu.M167P, Aradu.M2NRW, Aradu.M3E8Y, Aradu.M9CBS,
Aradu.MAC23, Aradu.MFS39, Aradu.MH0C1, Aradu.MI0MX, Aradu.MIN9E, Aradu.MX3T7, Aradu.N0TKF, Aradu.N2M0E, Aradu.N3TMI, Aradu.N7KBZ, Aradu.N7NSR, Aradu.N7TR4, Aradu.NR54J, Aradu.NS6XC, Aradu.NYN0P, Aradu.P0E5I, Aradu.P36VU, Aradu.P49PE, Aradu.P4BZB, Aradu.P5YBM, Aradu.P9IHD, Aradu.P9IZV, Aradu.PAD3K, Aradu.PX44Y, Aradu.PX793,
Aradu.PXA74, Aradu.Q0BWX, Aradu.Q65MQ, Aradu.Q7961, Aradu.Q9FU4, Aradu.Q9X1H, Aradu.QBQ75, Aradu.QEI5A, Aradu.QJ19Z, Aradu.QKE4G, Aradu.QKV65, Aradu.QT9FH, Aradu.QV5A3, Aradu.R1VPZ, Aradu.R27H7, Aradu.R4H3N, Aradu.R5JJ9, Aradu.R7QS7, Aradu.RA0B1, Aradu.RA1LP, Aradu.RB1B4, Aradu.RCA9S, Aradu.RJ2CI, Aradu.RKV4F, Aradu.RL1TN,
Aradu.RLC0G, Aradu.RLN4Q, Aradu.RQ464, Aradu.RR0EZ, Aradu.RU6XF, Aradu.RYN4L, Aradu.S1B5N, Aradu.S2S1T, Aradu.S6WAA, Aradu.S7VWG, Aradu.S9P8W, Aradu.SCE2E, Aradu.SMR94, Aradu.SX1LJ, Aradu.T15GZ, Aradu.TAW1W, Aradu.TBX7Z, Aradu.TCH84, Aradu.TL1PL, Aradu.TN9D7, Aradu.TP87H, Aradu.TT8IZ, Aradu.U0MA5, Aradu.U5WQ0, Aradu.U6AJ8,
Aradu.U6Y5X, Aradu.U7HHN, Aradu.U7S1F, Aradu.U908I, Aradu.UB3C3, Aradu.UCK5W, Aradu.UGS4N, Aradu.UX4KT, Aradu.V874L, Aradu.VA1B1, Aradu.VC40C, Aradu.VF58V, Aradu.VKS9N, Aradu.VM05W, Aradu.VNI34, Aradu.VQS6V, Aradu.VT0DP, Aradu.VVM35, Aradu.VX1FR, Aradu.W0P9E, Aradu.W1X0B, Aradu.W2QY5, Aradu.W59W1, Aradu.W7HIQ, Aradu.W9V3C,
Aradu.WA1I2, Aradu.WBJ9J, Aradu.WG1S6, Aradu.WJS9D, Aradu.WL45U, Aradu.WP4BZ, Aradu.WX32R, Aradu.WY2NX, Aradu.X0EDB, Aradu.X0L98, Aradu.X43CB, Aradu.X513P, Aradu.X60Z8, Aradu.X7DNA, Aradu.X8XFA, Aradu.X995W, Aradu.XC4LK, Aradu.XDW3G, Aradu.XE8IM, Aradu.XJR8J, Aradu.XTB5Y, Aradu.XU9T7, Aradu.XX9XI, Aradu.XZG8N, Aradu.Y19LW,
Aradu.Y1DM8, Aradu.Y1LT0, Aradu.Y23WY, Aradu.Y6X63, Aradu.YC3N7, Aradu.YK9C7, Aradu.YQ061, Aradu.Z2BTR, Aradu.Z32ZQ, Aradu.Z5EKS, Aradu.ZC5ID, Aradu.ZE4ET, Aradu.ZJ7LY, Aradu.ZJH4R, Aradu.ZJU0I, Aradu.ZP9DF, Aradu.ZR9ZC, Aradu.ZT9FV, Aradu.ZW5JF

Regulon: Aradu.43K0P targets
